# Phenylalanine, tyrosine and tryptophan biosynthesis - Microcella alkaliphila
KEGG pathway malk00400
Organism: Microcella alkaliphila (Prokaryotes > Bacteria > Actinomycetota > Microcella)
Projected from a reference pathway through KEGG orthologs, so not all of it need apply to this organism.
Class: Metabolism > Amino acid metabolism

## Shikimate pathway, phosphoenolpyruvate + erythrose-4P => chorismate (module M00022, partly present)
Step 1: Phosphoenolpyruvate + D-Erythrose 4-phosphate => 2-Dehydro-3-deoxy-D-arabino-heptonate 7-phosphate. Phosphoenolpyruvate + D-Erythrose 4-phosphate + H2O <=> 2-Dehydro-3-deoxy-D-arabino-heptonate 7-phosphate + Orthophosphate (R01826, EC 2.5.1.54). Catalysed by 3-deoxy-7-phosphoheptulonate synthase: aroH3 (MalAC0309_1281).
Step 2: 2-Dehydro-3-deoxy-D-arabino-heptonate 7-phosphate => 3-Dehydroquinate. 2-Dehydro-3-deoxy-D-arabino-heptonate 7-phosphate <=> 3-Dehydroquinate + Orthophosphate (R03083, EC 4.2.3.4). Catalysed by 3-dehydroquinate synthase: MalAC0309_1393.
Step 3: 3-Dehydroquinate <=> 3-Dehydroshikimate. 3-Dehydroquinate <=> 3-Dehydroshikimate + H2O (R03084, EC 4.2.1.10). Catalysed by 3-dehydroquinate dehydratase II: aroQ (MalAC0309_1394).
Step 4: 3-Dehydroshikimate <=> Shikimate. Reaction R02413. No gene is listed for this step.
Step 5: Shikimate => Shikimate 3-phosphate. ATP + Shikimate <=> ADP + Shikimate 3-phosphate (R02412, EC 2.7.1.71). Catalysed by shikimate kinase: aroK (MalAC0309_1392).
Step 6: Shikimate 3-phosphate <=> 5-O-(1-Carboxyvinyl)-3-phosphoshikimate. Phosphoenolpyruvate + Shikimate 3-phosphate <=> Orthophosphate + 5-O-(1-Carboxyvinyl)-3-phosphoshikimate (R03460, EC 2.5.1.19). Catalysed by 3-phosphoshikimate 1-carboxyvinyltransferase: aroA (MalAC0309_2122).
Step 7: 5-O-(1-Carboxyvinyl)-3-phosphoshikimate => Chorismate. 5-O-(1-Carboxyvinyl)-3-phosphoshikimate <=> Chorismate + Orthophosphate (R01714, EC 4.2.3.5). Catalysed by chorismate synthase: aroF (MalAC0309_1391).

## Tryptophan biosynthesis, chorismate => tryptophan (module M00023, partly present)
Step 1: Chorismate => Anthranilate. Chorismate + Ammonia <=> Anthranilate + Pyruvate + H2O (R00985, EC 4.1.3.27). Catalysed by anthranilate synthase component I: trpE (MalAC0309_1428). Alternatively: Chorismate + L-Glutamine <=> Anthranilate + Pyruvate + L-Glutamate (R00986, EC 4.1.3.27). Catalysed by anthranilate synthase component I: trpE.
Step 2: Anthranilate <=> N-(5-Phospho-D-ribosyl)anthranilate. N-(5-Phospho-D-ribosyl)anthranilate + Diphosphate <=> Anthranilate + 5-Phospho-alpha-D-ribose 1-diphosphate (R01073, EC 2.4.2.18). Catalysed by anthranilate phosphoribosyltransferase: trpD (MalAC0309_1567).
Step 3: N-(5-Phospho-D-ribosyl)anthranilate <=> 1-(2-Carboxyphenylamino)-1-deoxy-D-ribulose 5-phosphate (R03509, EC 5.3.1.24). Catalysed by phosphoribosyl isomerase A: hisA (MalAC0309_1125).
Step 4: 1-(2-Carboxyphenylamino)-1-deoxy-D-ribulose 5-phosphate <=> Indoleglycerol phosphate. 1-(2-Carboxyphenylamino)-1-deoxy-D-ribulose 5-phosphate <=> Indoleglycerol phosphate + CO2 + H2O (R03508, EC 4.1.1.48). Catalysed by indole-3-glycerol phosphate synthase: trpC (MalAC0309_1431).
Step 5: Indoleglycerol phosphate <=> L-Tryptophan. L-Serine + Indoleglycerol phosphate <=> L-Tryptophan + D-Glyceraldehyde 3-phosphate + H2O (R02722, EC 4.2.1.20). Catalysed by tryptophan synthase alpha chain: trpA (MalAC0309_1433); tryptophan synthase beta chain: MalAC0309_1432.

## Phenylalanine biosynthesis, chorismate => phenylpyruvate => phenylalanine (module M00024, partly present)
Step 1: Chorismate <=> Prephenate (R01715, EC 5.4.99.5). Catalysed by chorismate mutase: MalAC0309_0061.
Step 2: Prephenate => Phenylpyruvate. Prephenate <=> Phenylpyruvate + H2O + CO2 (R01373, EC 4.2.1.51). Catalysed by prephenate dehydratase: pheA (MalAC0309_0408).
Step 3: Phenylpyruvate <=> L-Phenylalanine. L-Phenylalanine + 2-Oxoglutarate <=> Phenylpyruvate + L-Glutamate (R00694, EC 2.6.1.1, 2.6.1.9). Catalysed by aspartate aminotransferase: aspC (MalAC0309_2565); histidinol-phosphate aminotransferase: hisC2 (MalAC0309_0160), hisC1 (MalAC0309_1122).

## Tyrosine biosynthesis, chorismate => HPP => tyrosine (module M00025, partly present)
Step 1: Chorismate <=> Prephenate. Reaction R01715 (MalAC0309_0061), as in step 1 of module M00024.
Step 2: Prephenate <=> 3-(4-Hydroxyphenyl)pyruvate. Prephenate + NAD+ <=> 3-(4-Hydroxyphenyl)pyruvate + CO2 + NADH + H+ (R01728, EC 1.3.1.12). Catalysed by prephenate dehydrogenase: tyrA (MalAC0309_1172).
Step 3: 3-(4-Hydroxyphenyl)pyruvate <=> L-Tyrosine. L-Tyrosine + 2-Oxoglutarate <=> 3-(4-Hydroxyphenyl)pyruvate + L-Glutamate (R00734, EC 2.6.1.1, 2.6.1.9). Catalysed by aspartate aminotransferase: aspC; histidinol-phosphate aminotransferase: hisC2, hisC1.

## Further reactions
* L-Arogenate => L-Phenylalanine. L-Arogenate <=> L-Phenylalanine + H2O + CO2 (R00691, EC 4.2.1.51). Catalysed by prephenate dehydratase: pheA.
* Indoleglycerol phosphate <=> Indole. Indoleglycerol phosphate <=> Indole + D-Glyceraldehyde 3-phosphate (R02340, EC 4.2.1.20). Catalysed by tryptophan synthase alpha chain: trpA; tryptophan synthase beta chain: MalAC0309_1432.
* Indole => L-Tryptophan. L-Serine + Indole <=> L-Tryptophan + H2O (R00674, EC 4.2.1.20). Catalysed by tryptophan synthase alpha chain: trpA; tryptophan synthase beta chain: MalAC0309_1432.
